sucrose degradation II (sucrose synthase)

Organism: Trifolium pratense
Source: RedcloverCyc enzyme list, placed on PMN pathways by enzyme name (computationally predicted pathway/genome database)

Identifier: PWY-3801
Pathway class: Sucrose Degradation
Linked pathways: β-D-fructofuranose 6-phosphate -> glycolysis II (from fructose 6-phosphate)
Expected taxonomic range: Cyanobacteriota; Viridiplantae
Evidence in the reference record: experimental

Summary (from the reference record of this pathway):
Oxygen deprivation is a primary stress in plants subjected to flooding. Under low oxygen tensions, plants modify several aspects of their metabolism, in particular by shifting from respiratory to fermentative energy production. Increased activity of the ethanol fermentation pathway from pyruvate allows reoxidation of NADH produced in glycolysis, thus enabling the plant to generate ATP independent of oxidative phosphorylation [PMID 11787018]. Anaerobic treatment of maize seedling was shown to drastically alter the profile of total protein synthesis. In an anaerobic environment 20 proteins, which account for more than 70% of the total translation, are selectively synthesized [PMID 7418006]. Most of the anaerobic proteins identified were found to be enzymes of glycolysis or sugar-phosphate metabolism: sucrose synthase, aldolase, pyruvate decarboxylase, enolase, glucose-6-phosphate isomerase, glyceraldehyde-3-phosphate dehydrogenase, alcohol dehydrogenase [PMID 12509333]. Under anaerobic conditions, sucrose is mobilized from several other pathways to enter glycolysis via its conversion to glucose and fructose. Whereas in an aerobic environment the end-product of glycolysis: pyruvate, is metabolized into acetyl-CoA and carbon dioxide, under anaerobic conditions, pyruvate is metabolized to form either lactate or ethanol. Evidence suggests that the reduction of pyruvate to lactate by lactate dehydrogenase is a minor pathway. Indeed, the lowering of pH concomitant to lactate accumulation is likely to switch off lactate production whilst activating pyruvate decarboxylase involved in the conversion of pyruvate to acetaldehyde, in turn metabolized to ethanol by alcohol dehydrogenase.

Steps:
1. sucrose + UDP + H+ => UDP-α-D-glucose + β-D-fructofuranose (EC 2.4.1.13; SUCROSE-SYNTHASE-RXN)
   enzyme: sucrose synthase, encoded by TP57577_TGAC_V2_GENE31745, TP57577_TGAC_V2_GENE26699, TP57577_TGAC_V2_GENE5300, TP57577_TGAC_V2_GENE12596, TP57577_TGAC_V2_GENE11217, TP57577_TGAC_V2_GENE20594, TP57577_TGAC_V2_GENE9617, TP57577_TGAC_V2_GENE5358, TP57577_TGAC_V2_GENE33962, TP57577_TGAC_V2_GENE24066, TP57577_TGAC_V2_GENE24086
2. UDP-α-D-glucose + diphosphate <=> α-D-glucopyranose 1-phosphate + UTP + H+ (EC 2.7.7.64, 2.7.7.9; GLUC1PURIDYLTRANS-RXN)
   no enzyme is linked to this step in the database
3. α-D-glucopyranose 1-phosphate <=> D-glucopyranose 6-phosphate (EC 5.4.2.2; PHOSPHOGLUCMUT-RXN)
   enzyme: phosphoglucomutase, encoded by TP57577_TGAC_V2_GENE38283, TP57577_TGAC_V2_GENE1920, TP57577_TGAC_V2_GENE32691, TP57577_TGAC_V2_GENE17409
4. α-D-glucose 6-phosphate <=> β-D-fructofuranose 6-phosphate (EC 5.3.1.9; PGLUCISOM-RXN)
   enzyme: glucose-6-phosphate isomerase, encoded by TP57577_TGAC_V2_GENE32590, TP57577_TGAC_V2_GENE28355
5. β-D-fructofuranose + ATP => H+ + β-D-fructofuranose 6-phosphate + ADP (EC 2.7.1.4; FRUCTOKINASE-RXN)
   enzyme: fructokinase, encoded by TP57577_TGAC_V2_GENE39298, TP57577_TGAC_V2_GENE33509, TP57577_TGAC_V2_GENE16619, TP57577_TGAC_V2_GENE37960, TP57577_TGAC_V2_GENE34216, TP57577_TGAC_V2_GENE18854, TP57577_TGAC_V2_GENE40352, TP57577_TGAC_V2_GENE23746, TP57577_TGAC_V2_GENE3488, TP57577_TGAC_V2_GENE17389, TP57577_TGAC_V2_GENE22427
   follows step 1

Genes (28): TP57577_TGAC_V2_GENE31745, TP57577_TGAC_V2_GENE26699, TP57577_TGAC_V2_GENE5300, TP57577_TGAC_V2_GENE12596, TP57577_TGAC_V2_GENE11217, TP57577_TGAC_V2_GENE20594, TP57577_TGAC_V2_GENE9617, TP57577_TGAC_V2_GENE5358, TP57577_TGAC_V2_GENE33962, TP57577_TGAC_V2_GENE24066, TP57577_TGAC_V2_GENE24086, TP57577_TGAC_V2_GENE38283, TP57577_TGAC_V2_GENE1920, TP57577_TGAC_V2_GENE32691, TP57577_TGAC_V2_GENE17409, TP57577_TGAC_V2_GENE32590, TP57577_TGAC_V2_GENE28355, TP57577_TGAC_V2_GENE39298, TP57577_TGAC_V2_GENE33509, TP57577_TGAC_V2_GENE16619, TP57577_TGAC_V2_GENE37960, TP57577_TGAC_V2_GENE34216, TP57577_TGAC_V2_GENE18854, TP57577_TGAC_V2_GENE40352, TP57577_TGAC_V2_GENE23746, TP57577_TGAC_V2_GENE3488, TP57577_TGAC_V2_GENE17389, TP57577_TGAC_V2_GENE22427
